# Solute transport > carrier-mediated transport > APC superfamily > SulP family > molybdate transporter (MOT)

Organism: Glycine max
Source: MapMan bin assignment (MapMan store resource 533)

Genes assigned to this bin (7):
- LOC100793562 (molybdate transporter 1)
- LOC100784982 (molybdate transporter 1)
- LOC100779658 (molybdate transporter 1)
- glyma.17g203500
- LOC100776620 (molybdate transporter 2)
- LOC100780730 (molybdate transporter 1)
- LOC100797490 (molybdate transporter 1)

Identifier: 24.2.3.1.2
Parent bin: Solute transport > carrier-mediated transport > APC superfamily > SulP family
